Organism: Candidatus Azobacteroides pseudotrichonymphae genomovar. CFP2. Proteins placed by automatic annotation (unreviewed entries).

Member: phosphatidylglycerol--prolipoprotein diacylglyceryl transferase (EC 2.5.1.145). Genes: lgt (CFPG_446, B6YR87)
  L-cysteinyl-[prolipoprotein] + a 1,2-diacyl-sn-glycero-3-phospho-(1'-sn-glycerol) = an S-1,2-diacyl-sn-glyceryl-L-cysteinyl-[prolipoprotein] + sn-glycerol 1-phosphate + H(+) [RHEA:56712]

Pathway: lipoprotein biosynthesis (diacylglyceryl transfer) (protein modification) in Candidatus Azobacteroides pseudotrichonymphae genomovar. CFP2.
